MapMan bin: Protein homeostasis > autophagy > nucleation complexes > complex-II component VPS38/UVRAG
Species: Chenopodium quinoa
Database: MapMan bin assignment (MapMan store resource 546)
Identifier: 19.3.2.6
Parent bin: Protein homeostasis > autophagy > nucleation complexes

Genes assigned to this bin (2):
- aur62018590-ra
- aur62020829-ra
